Protein lipoylation via exogenous pathway in Formosa agariphila KMM 3901

Class: Protein modification. Proteins placed by automatic annotation (unreviewed entries).

Sub-pathway: protein N(6)-(lipoyl)lysine from lipoate
Step 1 of 2: lipoate--protein ligase (EC 6.3.1.20). Genes: BN863_35450 (T2KQZ5)
  L-lysyl-[lipoyl-carrier protein] + (R)-lipoate + ATP = N(6)-[(R)-lipoyl]-L-lysyl-[lipoyl-carrier protein] + AMP + diphosphate + H(+) [RHEA:49288]
